Organism: Bifidobacterium jacchi. Proteins placed by automatic annotation (unreviewed entries).

Other members. Genes: EHS19_01565 (A0A5N5RN85)

Pathway: GDP-alpha-D-mannose biosynthesis (nucleotide-sugar biosynthesis) in Bifidobacterium jacchi.
